A KEGG organism pathway
Organism: Pantoea sp. At-9b (Prokaryotes > Bacteria > Enterobacteria > Pantoea)
Projected from a reference pathway through KEGG orthologs, so not all of it need apply to this organism.

Genes:
  Pat9b_0210: DNA-directed RNA polymerase, beta subunit [K03043; EC 2.7.7.6]
  Pat9b_0211: DNA-directed RNA polymerase, beta' subunit [K03046; EC 2.7.7.6]
  Pat9b_3617: DNA-directed RNA polymerase, alpha subunit [K03040; EC 2.7.7.6]
  Pat9b_3928: DNA-directed RNA polymerase, omega subunit [K03060; EC 2.7.7.6]

The pathway described above: RNA polymerase - Pantoea sp. At-9b
KEGG pathway pao03020
Class: Genetic Information Processing > Transcription
